One subsystem of EMBL GEMs Starkeya novella DSM 506, a genome-scale metabolic model of Starkeya novella DSM 506: 8 reactions and 7 genes.
The model file names no subsystems; reactions are grouped by the subsystem or pathway that their identifiers have in BiGG, VMH, KEGG or MetaCyc, so a group may be only a fragment of its pathway.

reaction | equation | compartment | EC | gene rule | PMID
4 hydroxyphenylacetate 3 monooxygenase FADH2 | FADH2 + O2 + 4-Hydroxyphenylacetate => FAD + H2O + 3-4-Dihydroxyphenylacetate | cytosol | 1.14.14.9 | WP_013166904.1 or WP_013167429.1 | -
3 4 dihydroxyphenylacetate 2 3 dioxygenase | O2 + 3-4-Dihydroxyphenylacetate => H+ + 2-Hydroxy-5-carboxymethylmuconate-Semialdehyde | cytosol | 1.13.11.15 | - | -
4 carboxy 2 hydroxymuconate 6 semialdehyde dehydrogenase | H2O + NAD+ + 2-Hydroxy-5-carboxymethylmuconate-Semialdehyde => 2 H+ + NADH + 5-Carboxymethyl-2-hydroxymuconate | cytosol | 1.2.1.60 | WP_041782045.1 | -
5 carboxymethyl 2 hydroxymuconate delta isomerase | 5-Carboxymethyl-2-hydroxymuconate => 5-Carboxy-2-oxohept-3-enedioate | cytosol | 5.3.3.10 | - | -
5 carboxy 2 oxohept 3 enedioate decarboxylation | H+ + 5-Carboxy-2-oxohept-3-enedioate => CO2 + 2-Hydroxyhepta-2-4-dienedioate | cytosol | - | WP_013165357.1 or WP_013167766.1 | -
2hh24dd hydratase | H2O + 2-Hydroxyhepta-2-4-dienedioate => 4-Hydroxy-2-ketopimelate | cytosol | - | - | -
4h2kpi Lyase | 4-Hydroxy-2-ketopimelate => Pyruvate + Succinic semialdehyde | cytosol | 4.1.2.52 | WP_013166537.1 | -
4 hydroxyphenylacetate 3 monooxygenase nadh | H+ + NADH + O2 + 4-Hydroxyphenylacetate => H2O + NAD+ + 3-4-Dihydroxyphenylacetate | cytosol | 1.14.14.9 | WP_013166904.1 or WP_013166928.1 or WP_013167429.1 or (WP_013166928.1 and WP_013167429.1) | -

Genes: WP_013166537.1, WP_013166904.1, WP_013167429.1, WP_041782045.1, WP_013166928.1, WP_013165357.1, WP_013167766.1

Subsystem: 4 hydroxyphenylacetate catabolism